Purine salvage in Proteiniborus MB09-C3

Genome GCF_030263895.1 (Clostridia); 3 of 5 orthologous groups present.

- XapA, Purine nucleoside phosphorylase (COG0005; EC 2.4.2.1): QO263_RS06905 (WP_285628019.1, 255 aa), QO263_RS06935 (WP_285628035.1, 271 aa), QO263_RS12515 (WP_285622003.1, 275 aa), QO263_RS12520 (WP_285622006.1, 272 aa)
- Apt, Adenine/guanine phosphoribosyltransferases (COG0503; EC 2.4.2.7): QO263_RS09695 (WP_285620568.1, 189 aa), QO263_RS11390 (WP_285621392.1, 171 aa)
- HptA, Hypoxanthine-guanine phosphoribosyltransferase (COG0634; EC 2.4.2.8): QO263_RS04900 (WP_285627091.1, 183 aa), QO263_RS15175 (WP_285623146.1, 175 aa)
Not found in this genome: DeoD (COG0813), Hpt1 (COG2236)
